Organism: Trichosporon asahii var. asahii CBS 8904. Proteins placed by automatic annotation (unreviewed entries).

Sub-pathway: N(2)-acetyl-L-ornithine from L-glutamate
Step 1 of 4: amino-acid N-acetyltransferase (EC 2.3.1.1). Genes: A1Q2_02864 (K1VFQ0)
  L-glutamate + acetyl-CoA = N-acetyl-L-glutamate + CoA + H(+) [RHEA:24292]
Step 1 of 4: amino-acid N-acetyltransferase (EC 2.3.1.1); glutamate N-acetyltransferase (EC 2.3.1.35). Genes: A1Q2_07412 (K1W9R5)
  L-glutamate + acetyl-CoA = N-acetyl-L-glutamate + CoA + H(+) [RHEA:24292]
  N(2)-acetyl-L-ornithine + L-glutamate = N-acetyl-L-glutamate + L-ornithine [RHEA:15349]

Not placed at a step:
Other members. Genes: A1Q2_03331 (K1VED1), A1Q2_05559 (K1VHA9)

Pathway: L-arginine biosynthesis (amino-acid biosynthesis) in Trichosporon asahii var. asahii CBS 8904.
